# IgSF CAM signaling - Temnothorax nylanderi
KEGG pathway tny04517
Organism: Temnothorax nylanderi (Eukaryotes > Animals > Insects > Hymenoptera)
The steps and any description are KEGG's general ones. This genome's genes are matched to them by orthology.
Only part of this genome's gene assignments is listed here.

Interactions and regulation (reference wiring, genes placed by orthology):
* Key: -> activation, -| inhibition, => induced expression, =| repressed expression, --- binding, -+- dissociation, ..> indirect effect, -/- lost interaction, ... state change.
* Nrg --- Nrg
* Nrg -> Plexa/Plexb
* Sl -> D-myo-Inositol 1,4,5-trisphosphate
* Pax -| Arf51f
* 139783901 [WASL] -> Arpc5 group (Arpc5, Arpc4, Arpc3a, Arpc1, Arp3, Arpc2) (indirect effect)
* Rho1 -> Pax (indirect effect)
* Rho1 -> Actn
* Pkc53e -> 139783990 [P38]; Bsk; Rl (indirect effect)
* Sl -> Calcium cation (indirect effect)
* Sl -> Rl (indirect effect)
* Drk -> Pi3k92e (indirect effect)
* Pi3k92e -> Akt (indirect effect)
* Vav -> Sl (indirect effect)
* Pi3k92e -> Pdk1 (indirect effect)
* Pdk1 -> Akt (indirect effect)

Genes:
* Pi3k92e (139768611): phosphatidylinositol-4,5-bisphosphate 3-kinase catalytic subunit alpha/beta/delta [K00922; EC 2.7.1.153]
* Sl (139771705): phosphatidylinositol phospholipase C, gamma-1 [K01116; EC 3.1.4.11]
* 139773147: catenin beta 1 [K02105]
* Pkc53e (139779087): classical protein kinase C alpha type [K02677; EC 2.7.11.13]
* Vap (139772726): Ras GTPase-activating protein 1 [K04352]
* Cad96ca (139771374): fibroblast growth factor receptor 1 [K04362; EC 2.7.10.1]
* Drk (139773972): growth factor receptor-bound protein 2 [K04364]
* Rl (139770138): mitogen-activated protein kinase 1/3 [K04371; EC 2.7.11.24]
* Bsk (139777522): mitogen-activated protein kinase 8/9/10 (c-Jun N-terminal kinase) [K04440; EC 2.7.11.24]
* 139783990: p38 MAP kinase [K04441; EC 2.7.11.24]
* Akt (139778093): RAC serine/threonine-protein kinase [K04456; EC 2.7.11.1]
* Rho1 (139777342): Ras homolog gene family, member A [K04513]
* 139777344: atrophin-1 interacting protein 3 (BAI1-associated protein 1) [K05631]
* Actn (139771570): actinin alpha 1/4 [K05699]
* Vinc (139775056): vinculin [K05700]
* 139773118: integrin beta 1 [K05719]
* Mys (139774457): integrin beta 1 [K05719]
* Vav (139776366): guanine nucleotide exchange factor VAV [K05730]
* Arpc5 (139773625): actin related protein 2/3 complex, subunit 5 [K05754]
* Arpc4 (139775430): actin related protein 2/3 complex, subunit 4 [K05755]
* Arpc3a (139775917): actin related protein 2/3 complex, subunit 3 [K05756]
* Arpc1 (139769736): actin related protein 2/3 complex, subunit 1A/1B [K05757]
* Arpc2 (139770008): actin related protein 2/3 complex, subunit 2 [K05758]
* Pax (139779255): paxillin [K05760]
* Apkc (139771611): atypical protein kinase C iota type [K06069; EC 2.7.11.13]
* Par-6 (139780374): partitioning defective protein 6 [K06093]
* Cask (139772524): calcium/calmodulin-dependent serine protein kinase [K06103; EC 2.7.11.1]
* Alpha-spec (139769871): spectrin alpha, non-erythrocytic (fodrin) [K06114]
* Beta-spec (139768939): spectrin beta, non-erythrocytic 1/4/5 [K06115]
* Kst (139777388): spectrin beta, non-erythrocytic 1/4/5 [K06115]
* Pdk1 (139771158): 3-phosphoinositide dependent protein kinase-1 [K06276; EC 2.7.11.1]
* Fas2 (139781963): neural cell adhesion molecule [K06491]
* Nrg (139768347): neuronal cell adhesion molecule [K06756]
* Plexa (139777458): plexin A [K06820]
* Plexb (139779197): plexin A [K06820]
* Sli (139777001): slit 2 [K06839]
* 139774688: netrin 1 [K06843]
* 139776058: tyrosine-protein phosphatase non-receptor type 11 [K07293; EC 3.1.3.48]
* Nlg-5 (139767769): neuroligin [K07378]
* Nlg-3 (139774334): neuroligin [K07378]
* 139774336: neuroligin [K07378]
* Nlg-4 (139774337): neuroligin [K07378]
* 139778357: neuroligin [K07378]
* Arf51f (139767902): ADP-ribosylation factor 6 [K07941]
* 139773040: Rap guanine nucleotide exchange factor 2 [K08018]
* Zip (139782063): myosin heavy chain 9/10/11/14 [K10352]
* 139775191: dynein light chain LC8-type [K10418]
* Mlc-c (139769023): myosin light chain 6 [K12751]
* Sqh (139784415): myosin regulatory light chain 12 [K12757]
* Arp3 (139768237): actin-related protein 3 [K18584]
* 139768210: metastasis suppressor protein 1 [K20128]
* 139783901: neural Wiskott-Aldrich syndrome protein [K23612]
